Gut microbiome atlas model msp_1100, a genome-scale metabolic model of unclassified Clostridiales 5 (metagenomic species pangenome msp_1100): subsystems with one or two reactions
The model file names no subsystems; reactions are grouped by the subsystem or pathway that their identifiers have in BiGG, VMH, KEGG or MetaCyc, so a group may be only a fragment of its pathway.

(aminomethyl)phosphonate degradation
- H2O + PPi → 2 Phosphate + 2 H+ in the cytosol. Pyrophosphate phosphohydrolase (EC 3.6.1.1), no gene assigned.

pyruvate fermentation to acetate and lactate I
- NAD + CoA + Pyruvate → NADH + CO2 + Acetyl-CoA in the cytosol. pyruvate:NAD+ 2-oxidoreductase (CoA-acetylating) (EC 1.2.4.1, 1.8.1.4, 2.3.1.12, 1.2.1.51), no gene assigned.

Taurine and hypotaurine metabolism
- Phosphate + Acetyl-CoA + H+ ⇌ CoA + Acetylphosphate in the cytosol. Acetyl-CoA:orthophosphate acetyltransferase (EC 2.3.1.8), no gene assigned.
- H2O + NAD + 3-Sulfinoalanine → NADH + H+ + L-Cysteate in the cytosol. rxn01758, no gene assigned.

superoxide radicals degradation
- 2 O2- → O2 + H2O2 in the cytosol. Superoxide:superoxide oxidoreductase (EC 1.15.1.1), no gene assigned.

D-Alanine metabolism
- L-Alanine ⇌ D-Alanine in the cytosol. L-Alanine racemase (EC 5.1.1.1), no gene assigned.
- ATP + 2 D-Alanine → ADP + Phosphate + H+ + Ala-Ala in the cytosol. D-AlanineD-Alanine ligase (ADP-forming) (EC 6.3.2.4), no gene assigned.

Synthesis and degradation of ketone bodies
- HMG-CoA ⇌ Acetyl-CoA + Acetoacetate in the cytosol. (S)-3-Hydroxy-3-methylglutaryl-CoA acetoacetate-lyase (EC 4.1.3.4), no gene assigned.
- Succinyl-CoA + Acetoacetate ⇌ Succinate + Acetoacetyl-CoA in the cytosol. Succinyl-CoA:3-oxo-acid CoA-transferase (EC 2.8.3.5), no gene assigned.

Lysine degradation
- L-Lysine + H+ → CO2 + Cadaverine in the cytosol. L-Lysine carboxy-lyase (EC 4.1.1.18), no gene assigned.
- Glycine + 4-Trimethylammoniobutanal ⇌ 3-Hydroxy-N6,N6,N6-trimethyl-L-lysine in the cytosol. 5,10-Methylenetetrahydrofolate:glycine hydroxymethyltransferase (EC 2.1.2.1, 4.1.2.-), no gene assigned.

S-methyl-5-thio-alpha-D-ribose 1-phosphate degradation II
- MTTL + O-Acetyl-L-homoserine → Acetate + L-Methionine + H+ in the cytosol. O-Acetyl-L-homoserine acetate-lyase (adding methanethiol) (EC 2.5.1.49, 4.2.99.10), no gene assigned.

Carbon fixation in photosynthetic organisms
- D-fructose-6-phosphate + Glyceraldehyde3-phosphate ⇌ D-Xylulose5-phosphate + D-Erythrose4-phosphate in the cytosol. D-Fructose 6-phosphate:D-glyceraldehyde-3-phosphate glycolaldehyde (EC 2.2.1.1), no gene assigned.
- Sedoheptulose 1,7-bisphosphate ⇌ Glycerone-phosphate + D-Erythrose4-phosphate in the cytosol. Sedoheptulose 1,7-bisphosphate D-glyceraldehyde-3-phosphate-lyase (EC 4.1.2.13), no gene assigned.

Biotin metabolism
- PPi + Biotinyl-5-AMP → ATP + H+ + BIOT in the cytosol. Biotin:CoA ligase (AMP-forming) (EC 6.2.1.11, 6.3.4.9, 6.3.4.10, 6.3.4.11, 6.3.4.15), no gene assigned.
- Biotinyl-5-AMP + Apo-[carboxylase] → AMP + Holo-[carboxylase] in the cytosol. Biotinyl-5'-AMP:apo-[carboxylase] ligase (AMP-forming) (EC 6.3.4.9, 6.3.4.10, 6.3.4.11, 6.3.4.15), no gene assigned.

Fatty acid elongation
- CoA + 3-Oxohexanoyl-CoA → Acetyl-CoA + Butyryl-CoA in the cytosol. Acetyl-CoA:acetyl-CoA C-acetyltransferase (EC 2.3.1.9, 2.3.1.16), no gene assigned.

Inositol phosphate metabolism
- H2O + Inositol 1-phosphate → Phosphate + H+ + L-Inositol in the cytosol. myo-Inositol 1-phosphate phosphahydrolase (EC 3.1.3.25), no gene assigned.
- H2O + Inositol 4-phosphate → Phosphate + H+ + L-Inositol in the cytosol. myo-Inositol 4-phosphate phosphahydrolase (EC 3.1.3.25), no gene assigned.

Toluene degradation
- H2O + NAD + p-Hydroxybenzaldehyde → NADH + 2 H+ + 4-Hydroxybenzoate in the cytosol. 4-hydroxybenzaldehyde:NAD+ oxidoreductase (EC 1.2.1.28, 1.2.1.64, 1.2.1.67), no gene assigned.

Pentose and glucuronate interconversions
- NADH + H+ + 2,5-Diketo-3-deoxy-D-gluconate → NAD + 2-keto-3-deoxygluconate in the cytosol. 2-Dehydro-3-deoxy-D-gluconate:NAD+ 5-oxidoreductase (EC 1.1.1.125, 1.1.1.127), no gene assigned.

sedoheptulose bisphosphate bypass
- ATP + Sedoheptulose7-phosphate → ADP + Sedoheptulose 1,7-bisphosphate in the cytosol. ATP:Sedoheptulose 7-phosphate 1-phosphotransferase (EC 2.7.1.11), no gene assigned.

L-lysine biosynthesis I
- Pyruvate + L-Aspartate4-semialdehyde → 2 H2O + H+ + Dihydrodipicolinate in the cytosol. L-Aspartate-4-semialdehyde hydro-lyase (adding pyruvate and (EC 4.2.1.52), no gene assigned.

C5-Branched dibasic acid metabolism
- Succinyl-CoA + Itaconate ⇌ Succinate + Itaconyl-CoA in the cytosol. Succinyl-CoA:citramalate CoA-transferase (EC 2.8.3.7), no gene assigned.

Tyrosine metabolism
- ATP + CoA + H+ + 4-Hydroxyphenylacetate → PPi + AMP + 4-Hydroxyphenylacetyl-CoA in the cytosol. 4-Hydroxyphenylacetate:CoA ligase (AMP-forming) (EC 6.2.1.30, 6.2.1.-), no gene assigned.
- NADH + H+ + 3,4-Dihydroxymandelaldehyde → NAD + 3,4-Dihydroxyphenylethyleneglycol in the cytosol. 3,4-Dihydroxyphenylethyleneglycol:NAD+ oxidoreductase (EC 1.1.1.1), no gene assigned.

methylglyoxal degradation VI
- NADH + H+ + D-Lactaldehyde → NAD + (R)-1,2-Propanediol in the cytosol. (R)-Propane-1,2-diol:NAD+ oxidoreductase (EC 1.1.1.77), no gene assigned.

Tryptophan metabolism
- H2O + Indole-3-acetamide → NH3 + Indoleacetate in the cytosol. Indole-3-acetamide amidohydrolase (EC 3.5.1.4), no gene assigned.

superpathway of seleno-compound metabolism
- O-Acetyl-L-serine + Selenide ⇌ Acetate + H+ + Selenocysteine in the cytosol. O3-Acetyl-L-serine acetate-lyase (adding hydrogen sulfide) (EC 2.5.1.47), no gene assigned.

D-Arginine and D-ornithine metabolism
- H2O + NADP + 2,4-Diaminopentanoate ⇌ NADPH + NH3 + H+ + 2-Amino-4-oxopentanoate in the cytosol. D-threo-2,4-diaminopentanoate:NADP+ oxidoreductase(phosphorylating) (EC 1.2.1.12, 1.4.1.12), no gene assigned.

enterobacterial common antigen biosynthesis
- 2-Oxoglutarate + dTDP-4-amino-4,6-dideoxy-D-galactose → L-Glutamate + dTDP-4-oxo-6-deoxy-D-glucose in the cytosol. dTDP-4-amino-4,6-dideoxy-D-galactose:2-oxoglutarate aminotransferase (EC 2.6.1.59, 2.6.1.33), no gene assigned.
- UDP-N-acetylglucosamine + Undecaprenylphosphate ⇌ UMP + Undecaprenyl diphospho N-acetyl-glucosamine in the cytosol. UDP-N-acetylglucosamine:undecaprenylphosphate N-acetylglucosamine -1-phosphate transferase (EC 2.7.8.33), no gene assigned.

Selenocompound metabolism
- H2O + Selenocystathionine → NH3 + Pyruvate + Selenohomocysteine in the cytosol. Selenocystathionine L-homocysteine-lyase (deaminating) (EC 4.4.1.8), no gene assigned.
- 3 NADPH + 3 H+ + Selenite → 3 H2O + 3 NADP + Selenide in the cytosol. Hydrogen selenide:NADP+ oxidoreductase (EC 1.8.1.-), no gene assigned.

Chlorocyclohexane and chlorobenzene degradation
- H2O + Chloroacetic acid ⇌ H+ + Cl- + Glycolate in the cytosol. Chloroacetic acid halidohydrolase (EC 3.8.1.2, 3.8.1.3), no gene assigned.

Styrene degradation
- H2O + Acrylamide → NH3 + Acrylate in the cytosol. AMID5 (EC 3.5.1.4), no gene assigned.

acetyl-CoA fermentation to butanoate II
- NADPH + H+ + Acetoacetyl-CoA → NADP + 3-Hydroxybutanoyl-CoA in the cytosol. (S)-3-Hydroxybutanoyl-CoA:NADP+ oxidoreductase (EC 1.1.1.157), no gene assigned.

Aminobenzoate degradation
- H2O + Benzamide → NH3 + Benzoate in the cytosol. Acylamide aminohydrolase (EC 3.5.1.4), no gene assigned.

Butirosin and neomycin biosynthesis
- NADH + FMN + H+ → NAD + FMNH2 in the cytosol. FMNH2:NAD+ oxidoreductase (EC 1.5.1.29), no gene assigned.
- NADPH + FMN + H+ → NADP + FMNH2 in the cytosol. FMNH2:NADP+ oxidoreductase (EC 1.5.1.29), no gene assigned.

Biosynthesis of ansamycins
- ribose-5-phosphate + Aminofructose 6-phosphate → Sedoheptulose7-phosphate + Iminoerythrose 4-phosphate in the cytosol. sedoheptulose-7-phosphate:D-glyceraldehyde-3-phosphate (EC 2.2.1.1), no gene assigned.

Naphthalene degradation
- NADH + H+ + 1-Naphthaldehyde → NAD + 1-Naphthalenemethanol in the cytosol. alcohol:NAD+ oxidoreductase (EC 1.1.1.1), no gene assigned.
- NADH + H+ + 2-Naphthaldehyde → NAD + (2-Naphthyl)methanol in the cytosol. alcohol:NAD+ oxidoreductase (EC 1.1.1.1), no gene assigned.

long-chain fatty acid activation
- ATP + CoA + H+ + Myristic acid → PPi + AMP + Myristoyl-CoA in the cytosol. fatty-acid--CoA ligase (tetradecanoate) (EC 6.2.1.3), no gene assigned.

Ether lipid metabolism
- Acyl-CoA + 1-Alkyl-sn-glycero-3-phosphate → CoA + 2-Acyl-1-alkyl-sn-glycero-3-phosphate in the cytosol. Acetyl-CoA:1-alkyl-sn-glycero-3-phosphate 2-O-acetyltransferase (EC 2.3.1.51), no gene assigned.

UREA CYCLE
- 2 ATP + NH3 + H2CO3 → 2 ADP + Phosphate + H+ + Carbamoylphosphate in the cytosol. rxn07456 (EC 6.3.5.5), no gene assigned.

vancomycin resistance I
- H2O + Ala-Ala ⇌ 2 D-Alanine in the cytosol. D-Ala-D-Ala dipeptidase (EC 3.4.13.22, 3.4.17.14), no gene assigned.

Ascorbate and aldarate metabolism
- H2O + L-Galactose 1-phosphate → Phosphate + H+ + L-Galactose in the cytosol. rxn07489 (EC 3.1.3.-), no gene assigned.

Biosynthesis of unsaturated fatty acids
- NADPH + H+ + 3-Oxostearoyl-CoA → NADP + 3-Hydroxystearoyl-CoA in the cytosol. rxn07573 (EC 1.1.1.-), no gene assigned.

Lipoic acid metabolism
- ATP + H+ + Lipoate ⇌ PPi + Lipoyl-AMP in the cytosol. ATP:lipoate adenylyltransferase (EC 2.7.7.63), no gene assigned.
- Lipoyl-AMP + Apoprotein → AMP + H+ + Protein N6-(lipoyl)lysine in the cytosol. rxn07585 (EC 2.7.7.63), no gene assigned.

superpathway of cytosolic glycolysis (plants), pyruvate dehydrogenase and TCA cycle
- NAD + CoA + 2-Oxoglutarate → NADH + CO2 + Succinyl-CoA in the cytosol. 2-Oxogluterate dehydrogenase (EC 1.2.4.2, 1.8.1.4, 2.3.1.61), no gene assigned.

superpathway of fatty acid biosynthesis II (plant)
- H2O + Palmitoyl-ACP → H+ + Palmitate + ACP in the cytosol. fatty-acyl-ACP hydrolase (EC 3.1.2.14), no gene assigned.

superpathway of branched chain amino acid biosynthesis
- NADPH + H+ + 2-Aceto-2-hydroxybutanoate → NADP + 2,3-Dihydroxy-3-methylvalerate in the cytosol. ketol-acid reductoisomerase (2-Acetolactate) (EC 1.1.1.86), no gene assigned.

superpathway of phospholipid biosynthesis I (bacteria)
- Glycerol-3-phosphate + strcoa → CoA + 1-octadecanoyl-sn-glycerol 3-phosphate in the cytosol. stearoyl-glycerol-3-phosphate O-acyltransferase (EC 2.3.1.15), no gene assigned.

Phosphonate and phosphinate metabolism
- Acetyl-CoA + Demethylphosphinothricin ⇌ CoA + N-Adpt in the cytosol. acetyl-CoA:demethylphosphinothricin N-acetyltransferase (EC 2.3.1.-, 2.3.1.183), no gene assigned.

sulfide oxidation III (persulfide dioxygenase)
- H2O + O2 + S-Sulfanylglutathione → GSH + Sulfite in the cytosol. S-sulfanylglutathione:oxygen oxidoreductase (EC 1.13.11.18), no gene assigned.

Chloroalkane and chloroalkene degradation
- NAD + trans-3-Chloro-2-propene-1-ol ⇌ NADH + H+ + 3-Chloroallyl aldehyde in the cytosol. trans-3-Chloro-2-propene-1-ol:NAD+ oxidoreductase (EC 1.1.1.1), no gene assigned.
- NAD + cis-3-Chloro-2-propene-1-ol ⇌ NADH + H+ + cis-3-Chloroallyl aldehyde in the cytosol. cis-3-Chloro-2-propene-1-ol:NAD+ oxidoreductase (EC 1.1.1.1), no gene assigned.

ketogluconate metabolism
- NADP + L-Sorbosonate ⇌ NADPH + H+ + 2,5-diketo-D-gluconate in the cytosol. 2-dehydro-L-idonate:NADP+ 5-oxidoreductase (EC 1.1.1.274), no gene assigned.

ATP biosynthesis
- ADP [cytosol] + Phosphate [cytosol] + 4 H+ [extracellularC] → H2O [cytosol] + ATP [cytosol] + 3 H+ [cytosol]. ATP synthase (four protons for one ATP) (periplasm) (EC 3.6.3.14, 7.1.2.2), no gene assigned.

L-leucine degradation I
- ADP + Phosphate + Isovaleryl-CoA → ATP + CoA + Isovaleric acid in the cytosol. 4-Methyl-2-oxopentanoate:NAD+ oxidoreductase (EC 1.2.1.25), no gene assigned.